Organism: Fragaria vesca
Source: MapMan bin assignment (PLAZA 5.0)

Genes assigned to this bin (1):
- FvH4_3g20420

MapMan bin: Solute transport > carrier-mediated transport > choline transporter (CHER/CTL1)
Identifier: 24.2.25
Parent bin: Solute transport > carrier-mediated transport
